One subsystem of AGORA2 Eggerthella lenta 19C, a genome-scale metabolic model of Eggerthella lenta 19C, version 2.01: 96 reactions and 26 genes.

1. 3-oxoacyl-[acyl-carrier-protein] synthase (n-C10:0), EC 2.3.1.41
   H+ + Malonyl-[acyl-carrier protein] + Octanoyl-ACP (n-C8:0ACP) => 3-Oxodecanoyl-[acyl-carrier protein] + acyl carrier protein + CO2  (cytosol)
   Genes: ((Eggerthella_lenta_19C.CDS.2413 or Eggerthella_lenta_19C.CDS.2413_CDS) and (Eggerthella_lenta_19C.CDS.2529_CDS or Eggerthella_lenta_19C.CDS.2529)) or (Eggerthella_lenta_19C.CDS.1163_CDS or Eggerthella_lenta_19C.CDS.1163)

2. 3-oxoacyl-[acyl-carrier-protein] reductase (n-C10:0), EC 1.1.1.100
   3-Oxodecanoyl-[acyl-carrier protein] + H+ + NADPH <=> (R)-3-Hydroxydecanoyl-[acyl-carrier protein] + NADP+  (cytosol)
   Genes: Eggerthella_lenta_19C.CDS.2528 or Eggerthella_lenta_19C.CDS.1306 or Eggerthella_lenta_19C.CDS.1845 or Eggerthella_lenta_19C.CDS.1306_CDS or Eggerthella_lenta_19C.CDS.1845_CDS or Eggerthella_lenta_19C.CDS.2528_CDS

3. 10-methyl-undecanoyl-ACPmalonyl-[acyl-carrier-protein] C-acyltransferase (decarboxylating), EC 2.3.1.41
   10-methyl-undecanoyl-ACP + H+ + Malonyl-[acyl-carrier protein] => 12-methyl-3-oxo-tridecanoyl-ACP + acyl carrier protein + CO2  (cytosol)
   Genes: (Eggerthella_lenta_19C.CDS.2529 or Eggerthella_lenta_19C.CDS.2529_CDS) and (Eggerthella_lenta_19C.CDS.2413 or Eggerthella_lenta_19C.CDS.2413_CDS)

4. 12-methyl-3-oxo-tridecanoyl-ACPNADP+ oxidoreductase, EC 1.1.1.100
   12-methyl-3-oxo-tridecanoyl-ACP + H+ + NADPH <=> 12-methyl-3-hydroxy-tridecanoyl-ACP + NADP+  (cytosol)
   Genes: Eggerthella_lenta_19C.CDS.2528 or Eggerthella_lenta_19C.CDS.1306 or Eggerthella_lenta_19C.CDS.1306_CDS or Eggerthella_lenta_19C.CDS.1845 or Eggerthella_lenta_19C.CDS.1845_CDS or Eggerthella_lenta_19C.CDS.2528_CDS

5. 3-oxoacyl-[acyl-carrier-protein] synthase (n-C12:0), EC 2.3.1.41
   Decanoyl-ACP (n-C10:0ACP) + H+ + Malonyl-[acyl-carrier protein] => 3-Oxododecanoyl-[acyl-carrier protein] + acyl carrier protein + CO2  (cytosol)
   Genes: ((Eggerthella_lenta_19C.CDS.2413 or Eggerthella_lenta_19C.CDS.2413_CDS) and (Eggerthella_lenta_19C.CDS.2529 or Eggerthella_lenta_19C.CDS.2529_CDS)) or (Eggerthella_lenta_19C.CDS.1163 or Eggerthella_lenta_19C.CDS.1163_CDS)

6. 3-oxoacyl-[acyl-carrier-protein] reductase (n-C12:0), EC 1.1.1.100
   3-Oxododecanoyl-[acyl-carrier protein] + H+ + NADPH <=> (R)-3-Hydroxydodecanoyl-[acyl-carrier protein] + NADP+  (cytosol)
   Genes: Eggerthella_lenta_19C.CDS.1845_CDS or Eggerthella_lenta_19C.CDS.2528_CDS or Eggerthella_lenta_19C.CDS.2528 or Eggerthella_lenta_19C.CDS.1306 or Eggerthella_lenta_19C.CDS.1845 or Eggerthella_lenta_19C.CDS.1306_CDS

7. 12-methyl-tridecanoyl-ACPmalonyl-[acyl-carrier-protein] C-acyltransferase (decarboxylating), EC 2.3.1.41
   12-methyl-tridecanoyl-ACP + H+ + Malonyl-[acyl-carrier protein] => 14-methyl-3-oxo-pentadecanoyl-ACP + acyl carrier protein + CO2  (cytosol)
   Genes: (Eggerthella_lenta_19C.CDS.2529_CDS or Eggerthella_lenta_19C.CDS.2529) and (Eggerthella_lenta_19C.CDS.2413 or Eggerthella_lenta_19C.CDS.2413_CDS)

8. 14-methyl-3-oxo-pentadecanoyl-ACPNADP+ oxidoreductase, EC 1.1.1.100
   14-methyl-3-oxo-pentadecanoyl-ACP + H+ + NADPH <=> 14-methyl-3-hydroxy-pentadecanoyl-ACP + NADP+  (cytosol)
   Genes: Eggerthella_lenta_19C.CDS.2528 or Eggerthella_lenta_19C.CDS.1306 or Eggerthella_lenta_19C.CDS.1845 or Eggerthella_lenta_19C.CDS.1306_CDS or Eggerthella_lenta_19C.CDS.2528_CDS or Eggerthella_lenta_19C.CDS.1845_CDS

9. 3-oxoacyl-[acyl-carrier-protein] synthase (n-C14:0), EC 2.3.1.41
   Dodecanoyl-ACP (n-C12:0ACP) + H+ + Malonyl-[acyl-carrier protein] => 3-Oxotetradecanoyl-[acyl-carrier protein] + acyl carrier protein + CO2  (cytosol)
   Genes: ((Eggerthella_lenta_19C.CDS.2529_CDS or Eggerthella_lenta_19C.CDS.2529) and (Eggerthella_lenta_19C.CDS.2413 or Eggerthella_lenta_19C.CDS.2413_CDS)) or (Eggerthella_lenta_19C.CDS.1163 or Eggerthella_lenta_19C.CDS.1163_CDS)

10. 3-oxoacyl-[acyl-carrier-protein] reductase (n-C14:0), EC 1.1.1.100
   3-Oxotetradecanoyl-[acyl-carrier protein] + H+ + NADPH <=> (R)-3-Hydroxytetradecanoyl-[acyl-carrier protein] + NADP+  (cytosol)
   Genes: Eggerthella_lenta_19C.CDS.1845_CDS or Eggerthella_lenta_19C.CDS.2528_CDS or Eggerthella_lenta_19C.CDS.2528 or Eggerthella_lenta_19C.CDS.1306 or Eggerthella_lenta_19C.CDS.1306_CDS or Eggerthella_lenta_19C.CDS.1845

11. 3-oxoacyl-[acyl-carrier-protein] synthase (n-C16:0), EC 2.3.1.41
   H+ + Malonyl-[acyl-carrier protein] + Myristoyl-ACP (n-C14:0ACP) => 3-Oxohexadecanoyl-[acyl-carrier protein] + acyl carrier protein + CO2  (cytosol)
   Genes: ((Eggerthella_lenta_19C.CDS.2529_CDS or Eggerthella_lenta_19C.CDS.2529) and (Eggerthella_lenta_19C.CDS.2413_CDS or Eggerthella_lenta_19C.CDS.2413)) or (Eggerthella_lenta_19C.CDS.1163 or Eggerthella_lenta_19C.CDS.1163_CDS)

12. 3-oxoacyl-[acyl-carrier-protein] reductase (n-C16:0), EC 1.1.1.100
   3-Oxohexadecanoyl-[acyl-carrier protein] + H+ + NADPH <=> R-3-hydroxypalmitoyl-[acyl-carrier protein] + NADP+  (cytosol)
   Genes: Eggerthella_lenta_19C.CDS.1306 or Eggerthella_lenta_19C.CDS.2528 or Eggerthella_lenta_19C.CDS.1306_CDS or Eggerthella_lenta_19C.CDS.1845 or Eggerthella_lenta_19C.CDS.1845_CDS or Eggerthella_lenta_19C.CDS.2528_CDS

13. 3-oxoacyl-[acyl-carrier-protein] synthase (n-C18:0), EC 2.3.1.41
   H+ + Malonyl-[acyl-carrier protein] + Palmitoyl-ACP (n-C16:0ACP) => 3-Oxooctadecanoyl-[acyl-carrier protein] + acyl carrier protein + CO2  (cytosol)
   Genes: (Eggerthella_lenta_19C.CDS.2413 or Eggerthella_lenta_19C.CDS.2413_CDS) and (Eggerthella_lenta_19C.CDS.2529_CDS or Eggerthella_lenta_19C.CDS.2529)

14. 3-oxoacyl-[acyl-carrier-protein] reductase (n-C18:0), EC 1.1.1.100
   3-Oxooctadecanoyl-[acyl-carrier protein] + H+ + NADPH <=> (R)-3-Hydroxyoctadecanoyl-[acyl-carrier protein] + NADP+  (cytosol)
   Genes: Eggerthella_lenta_19C.CDS.2528_CDS or Eggerthella_lenta_19C.CDS.1845_CDS or Eggerthella_lenta_19C.CDS.2528 or Eggerthella_lenta_19C.CDS.1306 or Eggerthella_lenta_19C.CDS.1306_CDS or Eggerthella_lenta_19C.CDS.1845

15. 2-methylpropionyl-ACPmalonyl-[acyl-carrier-protein] C-acyltransferase (decarboxylating), EC 2.3.1.41
   2-methylpropionyl-ACP,isobutyryl-ACP + H+ + Malonyl-[acyl-carrier protein] => 4-methyl-3-oxo-pentanoyl-ACP + acyl carrier protein + CO2  (cytosol)
   Genes: (Eggerthella_lenta_19C.CDS.2529_CDS or Eggerthella_lenta_19C.CDS.2529) and (Eggerthella_lenta_19C.CDS.2413_CDS or Eggerthella_lenta_19C.CDS.2413)

16. 4-methyl-3-oxo-pentanoyl-ACPNADP+ oxidoreductase, EC 1.1.1.100
   4-methyl-3-oxo-pentanoyl-ACP + H+ + NADPH <=> 4-methyl-3-hydroxy-pentanoyl-ACP + NADP+  (cytosol)
   Genes: Eggerthella_lenta_19C.CDS.2528_CDS or Eggerthella_lenta_19C.CDS.1845_CDS or Eggerthella_lenta_19C.CDS.1306 or Eggerthella_lenta_19C.CDS.2528 or Eggerthella_lenta_19C.CDS.1306_CDS or Eggerthella_lenta_19C.CDS.1845

17. 3-methylbutanoyl-ACPmalonyl-[acyl-carrier-protein] C-acyltransferase (decarboxylating), EC 2.3.1.41
   3-methylbutanoyl-ACP,isovaleryl-ACP + H+ + Malonyl-[acyl-carrier protein] => 5-methyl-3-oxo-hexanoyl-ACP + acyl carrier protein + CO2  (cytosol)
   Genes: (Eggerthella_lenta_19C.CDS.2529 or Eggerthella_lenta_19C.CDS.2529_CDS) and (Eggerthella_lenta_19C.CDS.2413_CDS or Eggerthella_lenta_19C.CDS.2413)

18. 5-methyl-3-oxo-hexanoyl-ACPNADP+ oxidoreductase, EC 1.1.1.100
   5-methyl-3-oxo-hexanoyl-ACP + H+ + NADPH <=> 5-methyl-3-hydroxy-hexanoyl-ACP + NADP+  (cytosol)
   Genes: Eggerthella_lenta_19C.CDS.2528_CDS or Eggerthella_lenta_19C.CDS.1845_CDS or Eggerthella_lenta_19C.CDS.1845 or Eggerthella_lenta_19C.CDS.1306_CDS or Eggerthella_lenta_19C.CDS.1306 or Eggerthella_lenta_19C.CDS.2528

19. 5-methyl-3-hydroxy-hexanoyl-ACP hydro-lyase, EC 4.2.1.59
   5-methyl-3-hydroxy-hexanoyl-ACP => 5-methyl-trans-hex-2-enoyl-ACP + H2O  (cytosol)

20. 5mthex2eACP[c][e]:nad[c]P+ oxidoreductase (A-specific), EC 1.3.1.10
   5-methyl-trans-hex-2-enoyl-ACP + H+ + NADPH => 5-methyl-hexanoyl-ACP + NADP+  (cytosol)

21. 5-methyl-hexanoyl-ACPmalonyl-[acyl-carrier-protein] C-acyltransferase (decarboxylating), EC 2.3.1.41
   5-methyl-hexanoyl-ACP + H+ + Malonyl-[acyl-carrier protein] => 7-methyl-3-oxo-octanoyl-ACP + acyl carrier protein + CO2  (cytosol)
   Genes: (Eggerthella_lenta_19C.CDS.2529_CDS or Eggerthella_lenta_19C.CDS.2529) and (Eggerthella_lenta_19C.CDS.2413 or Eggerthella_lenta_19C.CDS.2413_CDS)

22. 7-methyl-3-oxo-octanoyl-ACPNADP+ oxidoreductase, EC 1.1.1.100
   7-methyl-3-oxo-octanoyl-ACP + H+ + NADPH <=> 7-methyl-3-hydroxy-octanoyl-ACP + NADP+  (cytosol)
   Genes: Eggerthella_lenta_19C.CDS.1845_CDS or Eggerthella_lenta_19C.CDS.2528_CDS or Eggerthella_lenta_19C.CDS.1306_CDS or Eggerthella_lenta_19C.CDS.1845 or Eggerthella_lenta_19C.CDS.1306 or Eggerthella_lenta_19C.CDS.2528

23. 7-methyl-3-hydroxy-octanoyl-ACP hydro-lyase, EC 4.2.1.59
   7-methyl-3-hydroxy-octanoyl-ACP => 7-methyl-trans-oct-2-enoyl-ACP + H2O  (cytosol)

24. 7mtoct2eACP[c][e]:nad[c]P+ oxidoreductase (A-specific), EC 1.3.1.10
   7-methyl-trans-oct-2-enoyl-ACP + H+ + NADPH => 7-methyl-octanoyl-ACP + NADP+  (cytosol)

25. 7-methyl-octanoyl-ACPmalonyl-[acyl-carrier-protein] C-acyltransferase (decarboxylating), EC 2.3.1.41
   7-methyl-octanoyl-ACP + H+ + Malonyl-[acyl-carrier protein] => 9-methyl-3-oxo-decanoyl-ACP + acyl carrier protein + CO2  (cytosol)
   Genes: (Eggerthella_lenta_19C.CDS.2529 or Eggerthella_lenta_19C.CDS.2529_CDS) and (Eggerthella_lenta_19C.CDS.2413 or Eggerthella_lenta_19C.CDS.2413_CDS)

26. 9-methyl-3-oxo-decanoyl-ACPNADP+ oxidoreductase, EC 1.1.1.100
   9-methyl-3-oxo-decanoyl-ACP + H+ + NADPH <=> 9-methyl-3-hydroxy-decanoyl-ACP + NADP+  (cytosol)
   Genes: Eggerthella_lenta_19C.CDS.1845 or Eggerthella_lenta_19C.CDS.1306_CDS or Eggerthella_lenta_19C.CDS.2528 or Eggerthella_lenta_19C.CDS.1306 or Eggerthella_lenta_19C.CDS.1845_CDS or Eggerthella_lenta_19C.CDS.2528_CDS

27. 9-methyl-3-hydroxy-decanoyl-ACP hydro-lyase, EC 4.2.1.59
   9-methyl-3-hydroxy-decanoyl-ACP => 9-methyl-trans-dec-2-enoyl-ACP + H2O  (cytosol)

28. 9-methyl-trans-dec-2-enoyl-ACPNAD+ oxidoreductase (A-specific), EC 1.3.1.9
   9-methyl-trans-dec-2-enoyl-ACP + H+ + NADH => 9-methyl-decanoyl-ACP + NAD+  (cytosol)

29. 9-methyl-decanoyl-ACPmalonyl-[acyl-carrier-protein] C-acyltransferase (decarboxylating), EC 2.3.1.41
   9-methyl-decanoyl-ACP + H+ + Malonyl-[acyl-carrier protein] => 11-methyl-3-oxo-dodecanoyl-ACP + acyl carrier protein + CO2  (cytosol)
   Genes: (Eggerthella_lenta_19C.CDS.2529 or Eggerthella_lenta_19C.CDS.2529_CDS) and (Eggerthella_lenta_19C.CDS.2413_CDS or Eggerthella_lenta_19C.CDS.2413)

30. 11-methyl-3-oxo-dodecanoyl-ACPNADP+ oxidoreductase, EC 1.1.1.100
   11-methyl-3-oxo-dodecanoyl-ACP + H+ + NADPH <=> 11-methyl-3-hydroxy-dodecanoyl-ACP + NADP+  (cytosol)
   Genes: Eggerthella_lenta_19C.CDS.1306 or Eggerthella_lenta_19C.CDS.2528 or Eggerthella_lenta_19C.CDS.1306_CDS or Eggerthella_lenta_19C.CDS.1845 or Eggerthella_lenta_19C.CDS.1845_CDS or Eggerthella_lenta_19C.CDS.2528_CDS

31. 11-methyl-3-hydroxy-dodecanoyl-ACP hydro-lyase, EC 4.2.1.59
   11-methyl-3-hydroxy-dodecanoyl-ACP => 11-methyl-trans-dodec-2-enoyl-ACP + H2O  (cytosol)

32. 11-methyl-trans-dodec-2-enoyl-ACPNAD+ oxidoreductase (A-specific), EC 1.3.1.9
   11-methyl-trans-dodec-2-enoyl-ACP + H+ + NADH => 11-methyl-dodecanoyl-ACP + NAD+  (cytosol)

33. 11-methyl-dodecanoyl-ACPmalonyl-[acyl-carrier-protein] C-acyltransferase (decarboxylating), EC 2.3.1.41
   11-methyl-dodecanoyl-ACP + H+ + Malonyl-[acyl-carrier protein] => 13-methyl-3-oxo-tetra-decanoyl-ACP + acyl carrier protein + CO2  (cytosol)
   Genes: (Eggerthella_lenta_19C.CDS.2413_CDS or Eggerthella_lenta_19C.CDS.2413) and (Eggerthella_lenta_19C.CDS.2529_CDS or Eggerthella_lenta_19C.CDS.2529)

34. 13-methyl-3-oxo-tetra-decanoyl-ACPNADP+ oxidoreductase, EC 1.1.1.100
   13-methyl-3-oxo-tetra-decanoyl-ACP + H+ + NADPH <=> 13-methyl-3-hydroxy-tetra-decanoyl-ACP + NADP+  (cytosol)
   Genes: Eggerthella_lenta_19C.CDS.1306 or Eggerthella_lenta_19C.CDS.2528 or Eggerthella_lenta_19C.CDS.1306_CDS or Eggerthella_lenta_19C.CDS.1845 or Eggerthella_lenta_19C.CDS.1845_CDS or Eggerthella_lenta_19C.CDS.2528_CDS

35. 13-methyl-3-hydroxy-tetra-decanoyl-ACP hydro-lyase, EC 4.2.1.59
   13-methyl-3-hydroxy-tetra-decanoyl-ACP => 13-methyl-trans-tetra-dec-2-enoyl-ACP + H2O  (cytosol)

36. 13-methyl-trans-tetra-dec-2-enoyl-ACPNAD+ oxidoreductase (A-specific), EC 1.3.1.9
   13-methyl-trans-tetra-dec-2-enoyl-ACP + H+ + NADH => 13-methyl-tetra-decanoyl-ACP + NAD+  (cytosol)

37. 13-methyl-tetra-decanoyl-ACPmalonyl-[acyl-carrier-protein] C-acyltransferase (decarboxylating), EC 2.3.1.41
   13-methyl-tetra-decanoyl-ACP + H+ + Malonyl-[acyl-carrier protein] => 15-methyl-3-oxo-hexa-decanoyl-ACP + acyl carrier protein + CO2  (cytosol)
   Genes: (Eggerthella_lenta_19C.CDS.2413 or Eggerthella_lenta_19C.CDS.2413_CDS) and (Eggerthella_lenta_19C.CDS.2529 or Eggerthella_lenta_19C.CDS.2529_CDS)

38. 15-methyl-3-oxo-hexa-decanoyl-ACPNADP+ oxidoreductase, EC 1.1.1.100
   15-methyl-3-oxo-hexa-decanoyl-ACP + H+ + NADPH <=> 15-methyl-3-hydroxy-hexa-decanoyl-ACP + NADP+  (cytosol)
   Genes: Eggerthella_lenta_19C.CDS.1306_CDS or Eggerthella_lenta_19C.CDS.1845 or Eggerthella_lenta_19C.CDS.1306 or Eggerthella_lenta_19C.CDS.2528 or Eggerthella_lenta_19C.CDS.2528_CDS or Eggerthella_lenta_19C.CDS.1845_CDS

39. 15-methyl-3-hydroxy-hexa-decanoyl-ACP hydro-lyase, EC 4.2.1.59
   15-methyl-3-hydroxy-hexa-decanoyl-ACP => 15-methyl-trans-hexa-dec-2-enoyl-ACP + H2O  (cytosol)

40. 15mtpalm2eACP[c][e]:nad[c]P+ oxidoreductase (A-specific), EC 1.3.1.10
   15-methyl-trans-hexa-dec-2-enoyl-ACP + H+ + NADPH => 15-methyl-hexa-decanoyl-ACP + NADP+  (cytosol)

41. 4-methyl-3-oxo-hexanoyl-ACPmalonyl-[acyl-carrier-protein] C-acyltransferase (decarboxylating), EC 2.3.1.41
   2-methylbutanoyl-ACP,2-methylbutyryl-ACP + H+ + Malonyl-[acyl-carrier protein] => 4-methyl-3-oxo-hexanoyl-ACP + acyl carrier protein + CO2  (cytosol)
   Genes: (Eggerthella_lenta_19C.CDS.2413 or Eggerthella_lenta_19C.CDS.2413_CDS) and (Eggerthella_lenta_19C.CDS.2529 or Eggerthella_lenta_19C.CDS.2529_CDS)

42. 4-methyl-3-oxo-hexanoyl-ACPNADP+ oxidoreductase, EC 1.1.1.100
   4-methyl-3-oxo-hexanoyl-ACP + H+ + NADPH <=> 4-methyl-3-hydroxy-hexanoyl-ACP + NADP+  (cytosol)
   Genes: Eggerthella_lenta_19C.CDS.2528_CDS or Eggerthella_lenta_19C.CDS.1845_CDS or Eggerthella_lenta_19C.CDS.1306_CDS or Eggerthella_lenta_19C.CDS.1845 or Eggerthella_lenta_19C.CDS.2528 or Eggerthella_lenta_19C.CDS.1306

43. 4-methyl-3-hydroxy-hexanoyl-ACP hydro-lyase, EC 4.2.1.59
   4-methyl-3-hydroxy-hexanoyl-ACP => 4-methyl-trans-hex-2-enoyl-ACP + H2O  (cytosol)

44. 4mthex2eACP[c][e]:nad[c]P+ oxidoreductase (A-specific), EC 1.3.1.10
   4-methyl-trans-hex-2-enoyl-ACP + H+ + NADPH => 4-methyl-hexanoyl-ACP + NADP+  (cytosol)

45. 4-methyl-hexanoyl-ACPmalonyl-[acyl-carrier-protein] C-acyltransferase (decarboxylating), EC 2.3.1.41
   4-methyl-hexanoyl-ACP + H+ + Malonyl-[acyl-carrier protein] => 6-methyl-3-oxo-octanoyl-ACP + acyl carrier protein + CO2  (cytosol)
   Genes: (Eggerthella_lenta_19C.CDS.2529_CDS or Eggerthella_lenta_19C.CDS.2529) and (Eggerthella_lenta_19C.CDS.2413_CDS or Eggerthella_lenta_19C.CDS.2413)

46. 6-methyl-3-oxo-octanoyl-ACPNADP+ oxidoreductase, EC 1.1.1.100
   6-methyl-3-oxo-octanoyl-ACP + H+ + NADPH <=> 6-methyl-3-hydroxy-octanoyl-ACP + NADP+  (cytosol)
   Genes: Eggerthella_lenta_19C.CDS.1845_CDS or Eggerthella_lenta_19C.CDS.2528_CDS or Eggerthella_lenta_19C.CDS.2528 or Eggerthella_lenta_19C.CDS.1306 or Eggerthella_lenta_19C.CDS.1845 or Eggerthella_lenta_19C.CDS.1306_CDS

47. 6-methyl-3-hydroxy-octanoyl-ACP hydro-lyase, EC 4.2.1.59
   6-methyl-3-hydroxy-octanoyl-ACP => 6-methyl-trans-oct-2-enoyl-ACP + H2O  (cytosol)

48. 6-methyl-trans-oct-2-enoyl-ACPNAD+ oxidoreductase (A-specific), EC 1.3.1.9
   6-methyl-trans-oct-2-enoyl-ACP + H+ + NADH => 6-methyl-octanoyl-ACP + NAD+  (cytosol)

49. 6-methyl-octanoyl-ACPmalonyl-[acyl-carrier-protein] C-acyltransferase (decarboxylating), EC 2.3.1.41
   6-methyl-octanoyl-ACP + H+ + Malonyl-[acyl-carrier protein] => 8-methyl-3-oxo-decanoyl-ACP + acyl carrier protein + CO2  (cytosol)
   Genes: (Eggerthella_lenta_19C.CDS.2413_CDS or Eggerthella_lenta_19C.CDS.2413) and (Eggerthella_lenta_19C.CDS.2529_CDS or Eggerthella_lenta_19C.CDS.2529)

50. 8-methyl-3-oxo-decanoyl-ACPNADP+ oxidoreductase, EC 1.1.1.100
   8-methyl-3-oxo-decanoyl-ACP + H+ + NADPH <=> 8-methyl-3-hydroxy-decanoyl-ACP + NADP+  (cytosol)
   Genes: Eggerthella_lenta_19C.CDS.1845_CDS or Eggerthella_lenta_19C.CDS.2528_CDS or Eggerthella_lenta_19C.CDS.1306 or Eggerthella_lenta_19C.CDS.2528 or Eggerthella_lenta_19C.CDS.1845 or Eggerthella_lenta_19C.CDS.1306_CDS

51. 8-methyl-3-hydroxy-decanoyl-ACP hydro-lyase, EC 4.2.1.59
   8-methyl-3-hydroxy-decanoyl-ACP => 8-methyl-trans-dec-2-enoyl-ACP + H2O  (cytosol)

52. 8-methyl-trans-dec-2-enoyl-ACPNAD+ oxidoreductase (A-specific), EC 1.3.1.9
   8-methyl-trans-dec-2-enoyl-ACP + H+ + NADH => 8-methyl-decanoyl-ACP + NAD+  (cytosol)

53. 8-methyl-decanoyl-ACPmalonyl-[acyl-carrier-protein] C-acyltransferase (decarboxylating), EC 2.3.1.41
   8-methyl-decanoyl-ACP + H+ + Malonyl-[acyl-carrier protein] => 10-methyl-3-oxo-dodecanoyl-ACP + acyl carrier protein + CO2  (cytosol)
   Genes: (Eggerthella_lenta_19C.CDS.2529 or Eggerthella_lenta_19C.CDS.2529_CDS) and (Eggerthella_lenta_19C.CDS.2413 or Eggerthella_lenta_19C.CDS.2413_CDS)

54. 10-methyl-3-oxo-dodecanoyl-ACPNADP+ oxidoreductase, EC 1.1.1.100
   10-methyl-3-oxo-dodecanoyl-ACP + H+ + NADPH <=> 10-methyl-3-hydroxy-dodecanoyl-ACP + NADP+  (cytosol)
   Genes: Eggerthella_lenta_19C.CDS.1306_CDS or Eggerthella_lenta_19C.CDS.1845 or Eggerthella_lenta_19C.CDS.2528 or Eggerthella_lenta_19C.CDS.1306 or Eggerthella_lenta_19C.CDS.1845_CDS or Eggerthella_lenta_19C.CDS.2528_CDS

55. 10-methyl-3-hydroxy-dodecanoyl-ACP hydro-lyase, EC 4.2.1.59
   10-methyl-3-hydroxy-dodecanoyl-ACP => 10-methyl-trans-dodec-2-enoyl-ACP + H2O  (cytosol)

56. 10mtddec2eACP[c][e]:nad[c]P+ oxidoreductase (A-specific), EC 1.3.1.10
   10-methyl-trans-dodec-2-enoyl-ACP + H+ + NADPH => 10-methyl-dodecanoyl-ACP + NADP+  (cytosol)

57. 10-methyl-dodecanoyl-ACPmalonyl-[acyl-carrier-protein] C-acyltransferase (decarboxylating), EC 2.3.1.41
   10-methyl-dodecanoyl-ACP + H+ + Malonyl-[acyl-carrier protein] => 12-methyl-3-oxo-tetra-decanoyl-ACP + acyl carrier protein + CO2  (cytosol)
   Genes: (Eggerthella_lenta_19C.CDS.2413_CDS or Eggerthella_lenta_19C.CDS.2413) and (Eggerthella_lenta_19C.CDS.2529_CDS or Eggerthella_lenta_19C.CDS.2529)

58. 12-methyl-3-oxo-tetra-decanoyl-ACPNADP+ oxidoreductase, EC 1.1.1.100
   12-methyl-3-oxo-tetra-decanoyl-ACP + H+ + NADPH <=> 12-methyl-3-hydroxy-tetra-decanoyl-ACP + NADP+  (cytosol)
   Genes: Eggerthella_lenta_19C.CDS.1845_CDS or Eggerthella_lenta_19C.CDS.2528_CDS or Eggerthella_lenta_19C.CDS.2528 or Eggerthella_lenta_19C.CDS.1306 or Eggerthella_lenta_19C.CDS.1306_CDS or Eggerthella_lenta_19C.CDS.1845

59. 12-methyl-3-hydroxy-tetra-decanoyl-ACP hydro-lyase, EC 4.2.1.59
   12-methyl-3-hydroxy-tetra-decanoyl-ACP => 12-methyl-trans-tetra-dec-2-enoyl-ACP + H2O  (cytosol)

60. 12-methyl-trans-tetra-dec-2-enoyl-ACPNAD+ oxidoreductase (A-specific), EC 1.3.1.9
   12-methyl-trans-tetra-dec-2-enoyl-ACP + H+ + NADH => 12-methyl-tetra-decanoyl-ACP + NAD+  (cytosol)

61. 12-methyl-tetra-decanoyl-ACPmalonyl-[acyl-carrier-protein] C-acyltransferase (decarboxylating), EC 2.3.1.41
   12-methyl-tetra-decanoyl-ACP + H+ + Malonyl-[acyl-carrier protein] => 14-methyl-3-oxo-hexa-decanoyl-ACP + acyl carrier protein + CO2  (cytosol)
   Genes: (Eggerthella_lenta_19C.CDS.2529 or Eggerthella_lenta_19C.CDS.2529_CDS) and (Eggerthella_lenta_19C.CDS.2413 or Eggerthella_lenta_19C.CDS.2413_CDS)

62. 14-methyl-3-oxo-hexa-decanoyl-ACPNADP+ oxidoreductase, EC 1.1.1.100
   14-methyl-3-oxo-hexa-decanoyl-ACP + H+ + NADPH <=> 14-methyl-3-hydroxy-hexa-decanoyl-ACP + NADP+  (cytosol)
   Genes: Eggerthella_lenta_19C.CDS.1306_CDS or Eggerthella_lenta_19C.CDS.1845 or Eggerthella_lenta_19C.CDS.2528 or Eggerthella_lenta_19C.CDS.1306 or Eggerthella_lenta_19C.CDS.2528_CDS or Eggerthella_lenta_19C.CDS.1845_CDS

63. 14-methyl-3-hydroxy-hexa-decanoyl-ACP hydro-lyase, EC 4.2.1.59
   14-methyl-3-hydroxy-hexa-decanoyl-ACP => 14-methyl-trans-hexa-dec-2-enoyl-ACP + H2O  (cytosol)

64. 14mtpalm2eACP[c][e]:nad[c]P+ oxidoreductase (A-specific), EC 1.3.1.10
   14-methyl-trans-hexa-dec-2-enoyl-ACP + H+ + NADPH => 14-methyl-hexa-decanoyl-ACP + NADP+  (cytosol)

65. 4-methyl-pentanoyl-ACPmalonyl-[acyl-carrier-protein] C-acyltransferase (decarboxylating), EC 2.3.1.41
   4-methyl-pentanoyl-ACP + H+ + Malonyl-[acyl-carrier protein] => 6-methyl-3-oxo-heptanoyl-ACP + acyl carrier protein + CO2  (cytosol)
   Genes: (Eggerthella_lenta_19C.CDS.2529_CDS or Eggerthella_lenta_19C.CDS.2529) and (Eggerthella_lenta_19C.CDS.2413_CDS or Eggerthella_lenta_19C.CDS.2413)

66. 6-methyl-3-oxo-heptanoyl-ACPNADP+ oxidoreductase, EC 1.1.1.100
   6-methyl-3-oxo-heptanoyl-ACP + H+ + NADPH <=> 6-methyl-3-hydroxy-heptanoyl-ACP + NADP+  (cytosol)
   Genes: Eggerthella_lenta_19C.CDS.1845_CDS or Eggerthella_lenta_19C.CDS.2528_CDS or Eggerthella_lenta_19C.CDS.1306 or Eggerthella_lenta_19C.CDS.2528 or Eggerthella_lenta_19C.CDS.1306_CDS or Eggerthella_lenta_19C.CDS.1845

67. 3-oxoacyl-[acyl-carrier-protein] synthase (n-C6:0), EC 2.3.1.41
   Butyryl-ACP (n-C4:0ACP) + H+ + Malonyl-[acyl-carrier protein] => 3-Oxohexanoyl-[acyl-carrier protein] + acyl carrier protein + CO2  (cytosol)
   Genes: ((Eggerthella_lenta_19C.CDS.2529 or Eggerthella_lenta_19C.CDS.2529_CDS) and (Eggerthella_lenta_19C.CDS.2413 or Eggerthella_lenta_19C.CDS.2413_CDS)) or (Eggerthella_lenta_19C.CDS.1163_CDS or Eggerthella_lenta_19C.CDS.1163)

68. 3-oxoacyl-[acyl-carrier-protein] reductase (n-C6:0), EC 1.1.1.100
   3-Oxohexanoyl-[acyl-carrier protein] + H+ + NADPH <=> (R)-3-Hydroxyhexanoyl-[acyl-carrier protein] + NADP+  (cytosol)
   Genes: Eggerthella_lenta_19C.CDS.2528_CDS or Eggerthella_lenta_19C.CDS.1845_CDS or Eggerthella_lenta_19C.CDS.2528 or Eggerthella_lenta_19C.CDS.1306 or Eggerthella_lenta_19C.CDS.1845 or Eggerthella_lenta_19C.CDS.1306_CDS

69. 6-methyl-heptanoyl-ACPmalonyl-[acyl-carrier-protein] C-acyltransferase (decarboxylating), EC 2.3.1.41
   6-methyl-heptanoyl-ACP + H+ + Malonyl-[acyl-carrier protein] => 8-methyl-3-oxo-nonanoyl-ACP + acyl carrier protein + CO2  (cytosol)
   Genes: (Eggerthella_lenta_19C.CDS.2529 or Eggerthella_lenta_19C.CDS.2529_CDS) and (Eggerthella_lenta_19C.CDS.2413_CDS or Eggerthella_lenta_19C.CDS.2413)

70. 8-methyl-3-oxo-nonanoyl-ACPNADP+ oxidoreductase, EC 1.1.1.100
   8-methyl-3-oxo-nonanoyl-ACP + H+ + NADPH <=> 8-methyl-3-hydroxy-nonanoyl-ACP + NADP+  (cytosol)
   Genes: Eggerthella_lenta_19C.CDS.1845_CDS or Eggerthella_lenta_19C.CDS.2528_CDS or Eggerthella_lenta_19C.CDS.1306 or Eggerthella_lenta_19C.CDS.2528 or Eggerthella_lenta_19C.CDS.1306_CDS or Eggerthella_lenta_19C.CDS.1845

71. 3-oxoacyl-[acyl-carrier-protein] synthase (n-C8:0), EC 2.3.1.41
   H+ + Hexanoyl-ACP (n-C6:0ACP) + Malonyl-[acyl-carrier protein] => 3-Oxooctanoyl-[acyl-carrier protein] + acyl carrier protein + CO2  (cytosol)
   Genes: ((Eggerthella_lenta_19C.CDS.2413_CDS or Eggerthella_lenta_19C.CDS.2413) and (Eggerthella_lenta_19C.CDS.2529 or Eggerthella_lenta_19C.CDS.2529_CDS)) or (Eggerthella_lenta_19C.CDS.1163 or Eggerthella_lenta_19C.CDS.1163_CDS)

72. 3-oxoacyl-[acyl-carrier-protein] reductase (n-C8:0), EC 1.1.1.100
   3-Oxooctanoyl-[acyl-carrier protein] + H+ + NADPH <=> (R)-3-Hydroxyoctanoyl-[acyl-carrier protein] + NADP+  (cytosol)
   Genes: Eggerthella_lenta_19C.CDS.1306 or Eggerthella_lenta_19C.CDS.2528 or Eggerthella_lenta_19C.CDS.1845 or Eggerthella_lenta_19C.CDS.1306_CDS or Eggerthella_lenta_19C.CDS.2528_CDS or Eggerthella_lenta_19C.CDS.1845_CDS

73. 8-methyl-nonanoyl-ACPmalonyl-[acyl-carrier-protein] C-acyltransferase (decarboxylating), EC 2.3.1.41
   8-methyl-nonanoyl-ACP + H+ + Malonyl-[acyl-carrier protein] => 10-methyl-3-oxo-undecanoyl-ACP + acyl carrier protein + CO2  (cytosol)
   Genes: (Eggerthella_lenta_19C.CDS.2529 or Eggerthella_lenta_19C.CDS.2529_CDS) and (Eggerthella_lenta_19C.CDS.2413 or Eggerthella_lenta_19C.CDS.2413_CDS)

74. 10-methyl-3-oxo-undecanoyl-ACPNADP+ oxidoreductase, EC 1.1.1.100
   10-methyl-3-oxo-undecanoyl-ACP + H+ + NADPH <=> 10-methyl-3-hydroxy-undecanoyl-ACP + NADP+  (cytosol)
   Genes: Eggerthella_lenta_19C.CDS.1845_CDS or Eggerthella_lenta_19C.CDS.2528_CDS or Eggerthella_lenta_19C.CDS.1306_CDS or Eggerthella_lenta_19C.CDS.1845 or Eggerthella_lenta_19C.CDS.2528 or Eggerthella_lenta_19C.CDS.1306

75. 3-hydroxyacyl-CoA dehydratase (3-hydroxybutanoyl-CoA), EC 4.2.1.17
   (S)-3-hydroxybutanoyl-CoA(4-) <=> crotonoyl-CoA(4-) + H2O  (cytosol)
   Genes: Eggerthella_lenta_19C.CDS.298_CDS or Eggerthella_lenta_19C.CDS.298 or Eggerthella_lenta_19C.CDS.2421 or Eggerthella_lenta_19C.CDS.2421_CDS

76. 3-hydroxyacyl-CoA ((R)-3-hydroxybutanoyl-CoA), EC 4.2.1.55
   (R)-3-hydroxybutanoyl-CoA(4-) <=> crotonoyl-CoA(4-) + H2O  (cytosol)
   Genes: Eggerthella_lenta_19C.CDS.1726_CDS or Eggerthella_lenta_19C.CDS.1726

77. 3-hydroxyacyl-CoA dehydratase (3-hydroxyisobutyryl-CoA), EC 4.2.1.17
   2-Methylprop-2-enoyl-CoA + H2O => (S)-3-Hydroxyisobutyryl-CoA  (cytosol)
   Genes: Eggerthella_lenta_19C.CDS.298_CDS or Eggerthella_lenta_19C.CDS.298 or Eggerthella_lenta_19C.CDS.2421 or Eggerthella_lenta_19C.CDS.2421_CDS

78. 3-hydroxyacyl-CoA dehydratase (3-hydroxyoctanoyl-CoA), EC 4.2.1.17
   (S)-3-Hydroxyoctanoyl-CoA <=> H2O + trans-Oct-2-enoyl-CoA  (cytosol)
   Genes: Eggerthella_lenta_19C.CDS.298 or Eggerthella_lenta_19C.CDS.298_CDS or Eggerthella_lenta_19C.CDS.2421_CDS or Eggerthella_lenta_19C.CDS.2421

79. 3-hydroxyacyl-CoA dehydratase (3-hydroxydecanoyl-CoA), EC 4.2.1.17
   (S)-3-Hydroxydecanoyl-CoA <=> trans-Dec-2-enoyl-CoA + H2O  (cytosol)
   Genes: Eggerthella_lenta_19C.CDS.2421 or Eggerthella_lenta_19C.CDS.2421_CDS or Eggerthella_lenta_19C.CDS.298_CDS or Eggerthella_lenta_19C.CDS.298

80. 3-hydroxyacyl-CoA dehydratase (3-hydroxydodecanoyl-CoA), EC 4.2.1.17
   (S)-3-Hydroxydodecanoyl-CoA <=> trans-Dodec-2-enoyl-CoA + H2O  (cytosol)
   Genes: Eggerthella_lenta_19C.CDS.298_CDS or Eggerthella_lenta_19C.CDS.298 or Eggerthella_lenta_19C.CDS.2421 or Eggerthella_lenta_19C.CDS.2421_CDS

81. 3-hydroxyacyl-CoA dehydratase (3-hydroxytetradecanoyl-CoA), EC 4.2.1.17
   (S)-3-Hydroxytetradecanoyl-CoA <=> H2O + trans-Tetradec-2-enoyl-CoA  (cytosol)
   Genes: Eggerthella_lenta_19C.CDS.298_CDS or Eggerthella_lenta_19C.CDS.298 or Eggerthella_lenta_19C.CDS.2421 or Eggerthella_lenta_19C.CDS.2421_CDS

82. 3-hydroxyacyl-CoA dehydratase (3-hydroxyhexadecanoyl-CoA), EC 4.2.1.17
   (S)-3-Hydroxyhexadecanoyl-CoA <=> H2O + trans-Hexadec-2-enoyl-CoA  (cytosol)
   Genes: Eggerthella_lenta_19C.CDS.2421 or Eggerthella_lenta_19C.CDS.2421_CDS or Eggerthella_lenta_19C.CDS.298_CDS or Eggerthella_lenta_19C.CDS.298

83. 2-Methylprop-2-enoyl-CoA (2-Methylbut-2-enoyl-CoA), EC 4.2.1.17
   2-methylcrotonoyl-CoA(4-) + H2O <=> (2S,3S)-3-hydroxy-2-methylbutanoyl-CoA(4-)  (cytosol)
   Genes: Eggerthella_lenta_19C.CDS.298_CDS or Eggerthella_lenta_19C.CDS.298 or Eggerthella_lenta_19C.CDS.2421 or Eggerthella_lenta_19C.CDS.2421_CDS

84. Fatty-Acid- Coenzyme A Ligase (Tetradecanoate), EC 6.2.1.3
   ATP + CoA + tetradecanoate (n-C14:0) => AMP + Diphosphate + Tetradecanoyl-CoA (n-C14:0CoA)  (cytosol)
   Genes: Eggerthella_lenta_19C.CDS.289_CDS or Eggerthella_lenta_19C.CDS.314_CDS or Eggerthella_lenta_19C.CDS.1727 or Eggerthella_lenta_19C.CDS.289 or Eggerthella_lenta_19C.CDS.314 or Eggerthella_lenta_19C.CDS.2422_CDS or Eggerthella_lenta_19C.CDS.1727_CDS or Eggerthella_lenta_19C.CDS.2422

85. C160 Fatty Acid Activation, EC 6.2.1.3
   ATP + CoA + Hexadecanoate (n-C16:0) => AMP + Palmitoyl-CoA (n-C16:0CoA) + Diphosphate  (cytosol)
   Genes: Eggerthella_lenta_19C.CDS.314 or Eggerthella_lenta_19C.CDS.2422 or Eggerthella_lenta_19C.CDS.1727_CDS or Eggerthella_lenta_19C.CDS.2422_CDS or Eggerthella_lenta_19C.CDS.289 or Eggerthella_lenta_19C.CDS.1727 or Eggerthella_lenta_19C.CDS.314_CDS or Eggerthella_lenta_19C.CDS.289_CDS

86. Fatty-Acid- Coenzyme A Ligase (Hexadecenoate)
   ATP + CoA + Hexadecenoate (n-C16:1) <=> AMP + Hexadecenoyl-CoA (n-C16:1CoA) + Diphosphate  (cytosol)
   Genes: Eggerthella_lenta_19C.CDS.314_CDS or Eggerthella_lenta_19C.CDS.289_CDS or Eggerthella_lenta_19C.CDS.1727 or Eggerthella_lenta_19C.CDS.289 or Eggerthella_lenta_19C.CDS.314 or Eggerthella_lenta_19C.CDS.2422 or Eggerthella_lenta_19C.CDS.1727_CDS or Eggerthella_lenta_19C.CDS.2422_CDS

87. C180 Fatty Acid Activation, EC 6.2.1.3
   ATP + CoA + octadecanoate (n-C18:0) => AMP + Diphosphate + Stearoyl-CoA (n-C18:0CoA)  (cytosol)
   Genes: Eggerthella_lenta_19C.CDS.1727_CDS or Eggerthella_lenta_19C.CDS.2422_CDS or Eggerthella_lenta_19C.CDS.2422 or Eggerthella_lenta_19C.CDS.314 or Eggerthella_lenta_19C.CDS.289 or Eggerthella_lenta_19C.CDS.1727 or Eggerthella_lenta_19C.CDS.289_CDS or Eggerthella_lenta_19C.CDS.314_CDS

88. C181 Fatty Acid Activation, EC 6.2.1.3
   ATP + CoA + octadecenoate (n-C18:1) => AMP + Octadecenoyl-CoA (n-C18:1CoA) + Diphosphate  (cytosol)
   Genes: Eggerthella_lenta_19C.CDS.289_CDS or Eggerthella_lenta_19C.CDS.314_CDS or Eggerthella_lenta_19C.CDS.1727 or Eggerthella_lenta_19C.CDS.289 or Eggerthella_lenta_19C.CDS.2422_CDS or Eggerthella_lenta_19C.CDS.1727_CDS or Eggerthella_lenta_19C.CDS.2422 or Eggerthella_lenta_19C.CDS.314

89. fatty-acid--CoA ligase (ANTEISO15), EC 6.2.1.3
   ATP + CoA + Fatty acid (Anteiso-C15:0) <=> fa4coa,Anteiso-C15:0 CoA Anteisopentadecanoyl-CoA + AMP + Diphosphate  (cytosol)
   Genes: Eggerthella_lenta_19C.CDS.289 or Eggerthella_lenta_19C.CDS.314 or Eggerthella_lenta_19C.CDS.2422 or Eggerthella_lenta_19C.CDS.1727_CDS or Eggerthella_lenta_19C.CDS.2422_CDS or Eggerthella_lenta_19C.CDS.314_CDS or Eggerthella_lenta_19C.CDS.289_CDS or Eggerthella_lenta_19C.CDS.1727

90. fatty-acid--CoA ligase (ANTEISO17), EC 6.2.1.3
   ATP + CoA + Fatty acid (Anteiso-C17:0) <=> fa12coa,Anteiso-C17:0 CoA Anteisoheptadecanoyl-CoA + AMP + Diphosphate  (cytosol)
   Genes: Eggerthella_lenta_19C.CDS.1727_CDS or Eggerthella_lenta_19C.CDS.2422_CDS or Eggerthella_lenta_19C.CDS.2422 or Eggerthella_lenta_19C.CDS.314 or Eggerthella_lenta_19C.CDS.289 or Eggerthella_lenta_19C.CDS.1727 or Eggerthella_lenta_19C.CDS.289_CDS or Eggerthella_lenta_19C.CDS.314_CDS

91. fatty-acid--CoA ligase (ISO14), EC 6.2.1.3
   ATP + CoA + Fatty acid (Iso-C14:0) <=> AMP + fa1coa,Iso-C14:0 CoA Isotetradecanoyl-CoA + Diphosphate  (cytosol)
   Genes: Eggerthella_lenta_19C.CDS.289_CDS or Eggerthella_lenta_19C.CDS.314_CDS or Eggerthella_lenta_19C.CDS.1727 or Eggerthella_lenta_19C.CDS.289 or Eggerthella_lenta_19C.CDS.314 or Eggerthella_lenta_19C.CDS.2422_CDS or Eggerthella_lenta_19C.CDS.1727_CDS or Eggerthella_lenta_19C.CDS.2422

92. fatty-acid--CoA ligase (ISO15), EC 6.2.1.3
   ATP + CoA + Fatty acid (Iso-C15:0) <=> AMP + fa3coa,Iso-C15:0 CoA Isopentadecanoyl-CoA + Diphosphate  (cytosol)
   Genes: Eggerthella_lenta_19C.CDS.314 or Eggerthella_lenta_19C.CDS.1727_CDS or Eggerthella_lenta_19C.CDS.2422_CDS or Eggerthella_lenta_19C.CDS.2422 or Eggerthella_lenta_19C.CDS.289 or Eggerthella_lenta_19C.CDS.1727 or Eggerthella_lenta_19C.CDS.289_CDS or Eggerthella_lenta_19C.CDS.314_CDS

93. fatty-acid--CoA ligase (ISO16), EC 6.2.1.3
   ATP + CoA + Fatty acid (iso-C16:0) <=> AMP + fa6coa,Iso-C16:0 CoA Isohexadecanoyl-CoA + Diphosphate  (cytosol)
   Genes: Eggerthella_lenta_19C.CDS.289 or Eggerthella_lenta_19C.CDS.314 or Eggerthella_lenta_19C.CDS.2422 or Eggerthella_lenta_19C.CDS.2422_CDS or Eggerthella_lenta_19C.CDS.1727_CDS or Eggerthella_lenta_19C.CDS.314_CDS or Eggerthella_lenta_19C.CDS.289_CDS or Eggerthella_lenta_19C.CDS.1727

94. fatty-acid--CoA ligase (ISO17), EC 6.2.1.3
   ATP + CoA + Fatty acid (Iso-C17:0) <=> AMP + fa11coa, Iso-C17:0 CoA Isoheptadecanoyl-CoA + Diphosphate  (cytosol)
   Genes: Eggerthella_lenta_19C.CDS.1727 or Eggerthella_lenta_19C.CDS.289_CDS or Eggerthella_lenta_19C.CDS.314_CDS or Eggerthella_lenta_19C.CDS.314 or Eggerthella_lenta_19C.CDS.2422_CDS or Eggerthella_lenta_19C.CDS.1727_CDS or Eggerthella_lenta_19C.CDS.2422 or Eggerthella_lenta_19C.CDS.289

95. beta-ketoacyl-ACP synthase, EC 2.3.1.41
   Acetyl-ACP + H+ + Malonyl-[acyl-carrier protein] => acyl carrier protein + Acetoacetyl-ACP + CO2  (cytosol)
   Genes: ((Eggerthella_lenta_19C.CDS.2529_CDS or Eggerthella_lenta_19C.CDS.2529) and (Eggerthella_lenta_19C.CDS.2413 or Eggerthella_lenta_19C.CDS.2413_CDS)) or (Eggerthella_lenta_19C.CDS.1163_CDS or Eggerthella_lenta_19C.CDS.1163)

96. 3-oxoacyl-[acyl-carrier-protein] reductase (n-C4:0), EC 1.1.1.100
   Acetoacetyl-ACP + H+ + NADPH <=> (3R)-3-Hydroxyacyl-[acyl-carrier protein] + NADP+  (cytosol)
   Genes: Eggerthella_lenta_19C.CDS.1845_CDS or Eggerthella_lenta_19C.CDS.2528_CDS or Eggerthella_lenta_19C.CDS.1306_CDS or Eggerthella_lenta_19C.CDS.1845 or Eggerthella_lenta_19C.CDS.1306 or Eggerthella_lenta_19C.CDS.2528

Subsystem: Fatty acid synthesis